L-arginine biosynthesis in Thermus oshimai JL-2

Class: Amino-acid biosynthesis. Proteins placed by automatic annotation (unreviewed entries).

Sub-pathway: N(2)-acetyl-L-ornithine from L-glutamate
Step 1 of 4: amino-acid N-acetyltransferase (EC 2.3.1.1); glutamate N-acetyltransferase (EC 2.3.1.35). Genes: argJ (Theos_1217, K7QX53)
  L-glutamate + acetyl-CoA = N-acetyl-L-glutamate + CoA + H(+) [RHEA:24292]
  N(2)-acetyl-L-ornithine + L-glutamate = N-acetyl-L-glutamate + L-ornithine [RHEA:15349]
Step 2 of 4: acetylglutamate kinase (EC 2.7.2.8). Genes: argB (Theos_0016, K7R2H4)
  N-acetyl-L-glutamate + ATP = N-acetyl-L-glutamyl 5-phosphate + ADP [RHEA:14629]
Step 3 of 4: N-acetyl-gamma-glutamyl-phosphate reductase (EC 1.2.1.38). Genes: argC (Theos_1218, K7R5Q8)
  N-acetyl-L-glutamate 5-semialdehyde + phosphate + NADP(+) = N-acetyl-L-glutamyl 5-phosphate + NADPH + H(+) [RHEA:21588]

Sub-pathway: carbamoyl phosphate from bicarbonate
Step 1 of 1: carbamoyl-phosphate synthase (glutamine-hydrolyzing) (EC 6.3.5.5). Genes: carA (Theos_0125, K7QVD8)
  hydrogencarbonate + L-glutamine + 2 ATP + H2O = carbamoyl phosphate + L-glutamate + 2 ADP + phosphate + 2 H(+) [RHEA:18633]
  L-glutamine + H2O = L-glutamate + NH4(+) [RHEA:15889]
Step 1 of 1: carbamoyl-phosphate synthase (glutamine-hydrolyzing) (EC 6.3.5.5); carbamoyl-phosphate synthase (ammonia) (EC 6.3.4.16). Genes: carB (Theos_1352, K7QZP1)
  hydrogencarbonate + L-glutamine + 2 ATP + H2O = carbamoyl phosphate + L-glutamate + 2 ADP + phosphate + 2 H(+) [RHEA:18633]
  hydrogencarbonate + NH4(+) + 2 ATP = carbamoyl phosphate + 2 ADP + phosphate + 2 H(+) [RHEA:18029]

Sub-pathway: L-arginine from L-ornithine and carbamoyl phosphate
Step 2 of 3: argininosuccinate synthase (EC 6.3.4.5). Genes: argG (Theos_0130, K7QVE3)
  L-citrulline + L-aspartate + ATP = 2-(N(omega)-L-arginino)succinate + AMP + diphosphate + H(+) [RHEA:10932]
Step 3 of 3: argininosuccinate lyase (EC 4.3.2.1). Genes: argH (Theos_0129, K7RF56)
  2-(N(omega)-L-arginino)succinate = fumarate + L-arginine [RHEA:24020]

Not placed at a step:
Other members. Genes: Theos_1383 (K7QZQ4), argR (Theos_0642, K7R463)
